MapMan bin: Cytoskeleton organisation > microtubular network > microtubule dynamics > microtubule growth pause state regulator (SPR2)
Species: Saccharum spontaneum
Database: MapMan bin assignment (PLAZA 5.0)
Identifier: 20.1.5.3
Parent bin: Cytoskeleton organisation > microtubular network > microtubule dynamics

Genes assigned to this bin (3):
- Sspon.02G0048040-1P
- Sspon.02G0048040-1C
- Sspon.02G0048040-2D
